Organism: alpha proteobacterium IMCC14465. Proteins placed by automatic annotation (unreviewed entries).

Sub-pathway: AMP from IMP
Step 1 of 2: adenylosuccinate synthase (EC 6.3.4.4). Genes: purA (IMCC14465_12600, J9E0J6)
  IMP + L-aspartate + GTP = N(6)-(1,2-dicarboxyethyl)-AMP + GDP + phosphate + 2 H(+) [RHEA:15753]
Step 2 of 2: adenylosuccinate lyase (EC 4.3.2.2). Genes: IMCC14465_14290 (J9DHQ7)
  (2S)-2-[5-amino-1-(5-phospho-beta-D-ribosyl)imidazole-4-carboxamido]succinate = 5-amino-1-(5-phospho-beta-D-ribosyl)imidazole-4-carboxamide + fumarate [RHEA:23920]
  N(6)-(1,2-dicarboxyethyl)-AMP = fumarate + AMP [RHEA:16853]

Pathway: AMP biosynthesis via de novo pathway (purine metabolism) in alpha proteobacterium IMCC14465.
